Siroheme biosynthesis in Umbelopsis isabellina

Class: Porphyrin-containing compound metabolism. Proteins placed by automatic annotation (unreviewed entries).

Sub-pathway: precorrin-2 from uroporphyrinogen III
Step 1 of 1: uroporphyrinogen-III C-methyltransferase (EC 2.1.1.107); precorrin-2 dehydrogenase (EC 1.3.1.76). Genes: INT43_005255 (A0A8H7PHB0)
  uroporphyrinogen III + 2 S-adenosyl-L-methionine = precorrin-2 + 2 S-adenosyl-L-homocysteine + H(+) [RHEA:32459]
  precorrin-2 + NAD(+) = sirohydrochlorin + NADH + 2 H(+) [RHEA:15613]

Sub-pathway: sirohydrochlorin from precorrin-2
Step 1 of 1: precorrin-2 dehydrogenase (EC 1.3.1.76). Genes: INT43_000959 (A0A8H7UGL9)
  precorrin-2 + NAD(+) = sirohydrochlorin + NADH + 2 H(+) [RHEA:15613]
